MapMan bin: Cytoskeleton organisation > actin and tubulin folding > Prefoldin co-chaperone complex > component PFD5
Species: Brassica napus
Database: MapMan bin assignment (PLAZA 5.0)
Identifier: 20.3.2.5
Parent bin: Cytoskeleton organisation > actin and tubulin folding > Prefoldin co-chaperone complex

Genes assigned to this bin (5):
A02p41030 A06p34250 A09p07020 C07p44270 C09p07830
